1,4-dihydroxy-2-naphthoate biosynthesis in Echidnella lutea

Class: Quinol/quinone metabolism. Proteins placed by automatic annotation (unreviewed entries).

Sub-pathway: 1,4-dihydroxy-2-naphthoate from chorismate
Step 2 of 7: 2-succinyl-5-enolpyruvyl-6-hydroxy-3-cyclohexene-1-carboxylic-acid synthase (EC 2.2.1.9). Genes: menD (SAMN05421640_0963, A0A239GQF0)
  isochorismate + 2-oxoglutarate + H(+) = 5-enolpyruvoyl-6-hydroxy-2-succinyl-cyclohex-3-ene-1-carboxylate + CO2 [RHEA:25593]
Step 6 of 7: 1,4-dihydroxy-2-naphthoyl-CoA synthase (EC 4.1.3.36). Genes: menB (SAMN05421640_0962, A0A239GQL7)
  2-succinylbenzoyl-CoA + H(+) = 1,4-dihydroxy-2-naphthoyl-CoA + H2O [RHEA:26562]
